A KEGG organism pathway
Organism: Athalia rosae (coleseed sawfly) (Eukaryotes > Animals > Insects > Hymenoptera)
Derived from the reference map by orthology, which does not show that the pathway is active here.

Reaction sequence 1:
Step 1: D-Fructose 6-phosphate => D-Glucosamine 6-phosphate. L-Glutamine + D-Fructose 6-phosphate <=> L-Glutamate + D-Glucosamine 6-phosphate (R00768, EC 2.6.1.16). Catalysed by glutamine---fructose-6-phosphate transaminase (isomerizing): 105690623.
Step 2: D-Glucosamine 6-phosphate => N-Acetyl-D-glucosamine 6-phosphate. Acetyl-CoA + D-Glucosamine 6-phosphate <=> CoA + N-Acetyl-D-glucosamine 6-phosphate (R02058, EC 2.3.1.4). Catalysed by glucosamine-phosphate N-acetyltransferase: Gnpnat (105690917).
Step 3: N-Acetyl-D-glucosamine 6-phosphate <=> N-Acetyl-alpha-D-glucosamine 1-phosphate (R08193, EC 5.4.2.3). Catalysed by phosphoacetylglucosamine mutase: nst (105687899).
Step 4: N-Acetyl-alpha-D-glucosamine 1-phosphate => UDP-N-acetyl-alpha-D-glucosamine. UTP + N-Acetyl-alpha-D-glucosamine 1-phosphate <=> Diphosphate + UDP-N-acetyl-alpha-D-glucosamine (R00416, EC 2.7.7.23). Catalysed by UDP-N-acetylglucosamine/UDP-N-acetylgalactosamine diphosphorylase: mmy (105692848).

Reaction sequence 2:
Step 1: alpha-D-Glucose => alpha-D-Glucose 6-phosphate. ATP + alpha-D-Glucose <=> ADP + alpha-D-Glucose 6-phosphate (R01786, EC 2.7.1.1). Catalysed by hexokinase: 105683544, Hex-A (105693417).
Step 2: alpha-D-Glucose 6-phosphate <=> D-Glucose 1-phosphate. D-Glucose 1-phosphate <=> alpha-D-Glucose 6-phosphate (R00959, EC 5.4.2.2). Catalysed by phosphoglucomutase: Pgm1 (105692766); phosphoglucomutase / phosphopentomutase: Pgm2a (105684651).
Step 3: D-Glucose 1-phosphate <=> UDP-glucose. UTP + D-Glucose 1-phosphate <=> Diphosphate + UDP-glucose (R00289, EC 2.7.7.9). Catalysed by UTP--glucose-1-phosphate uridylyltransferase: UGP (105685188).

Reaction sequence 3:
Step 1: D-Mannose => D-Mannose 6-phosphate. ATP + D-Mannose <=> ADP + D-Mannose 6-phosphate (R01326, EC 2.7.1.1). Catalysed by hexokinase: 105683544, Hex-A.
Step 2: D-Mannose 6-phosphate <=> D-Mannose 1-phosphate (R01818, EC 5.4.2.8). Catalysed by phosphomannomutase: Pmm2 (105686466).
Step 3: D-Mannose 1-phosphate <=> GDP-mannose. GTP + D-Mannose 1-phosphate <=> Diphosphate + GDP-mannose (R00885, EC 2.7.7.13). Catalysed by mannose-1-phosphate guanylyltransferase: Gmppa (105684874), Gmppb (105685198).

Reaction sequence 4:
Step 1: alpha-D-Galactose => alpha-D-Galactose 1-phosphate. ATP + alpha-D-Galactose <=> ADP + alpha-D-Galactose 1-phosphate (R01092, EC 2.7.1.6). Catalysed by galactokinase: 105686330.
Step 2: alpha-D-Galactose 1-phosphate <=> UDP-alpha-D-galactose. UDP-glucose + alpha-D-Galactose 1-phosphate <=> D-Glucose 1-phosphate + UDP-alpha-D-galactose (R00955, EC 2.7.7.12). Catalysed by UDPglucose--hexose-1-phosphate uridylyltransferase: Galt (105690728).

Reaction sequence 5 (genes listed for only part of it):
Step 1: UDP-glucose => UDP-glucuronate. UDP-glucose + H2O + 2 NAD+ <=> UDP-glucuronate + 2 NADH + 2 H+ (R00286, EC 1.1.1.22). Catalysed by UDPglucose 6-dehydrogenase: sgl (105687668).
Step 2: UDP-glucuronate => UDP-D-xylose. UDP-glucuronate <=> UDP-D-xylose + CO2 (R01384, EC 4.1.1.35). Catalysed by UDP-glucuronate decarboxylase: Uxs (105688119).
Step 3: UDP-D-xylose <=> UDP-L-arabinose. Reaction R01473. No gene is listed for this step.

Further reactions:
  N-Acetyl-alpha-D-galactosamine 1-phosphate <=> UDP-N-acetyl-D-galactosamine. UTP + N-Acetyl-alpha-D-galactosamine 1-phosphate <=> Diphosphate + UDP-N-acetyl-D-galactosamine (R10183, EC 2.7.7.83). Catalysed by UDP-N-acetylglucosamine/UDP-N-acetylgalactosamine diphosphorylase: mmy.
  N-Acetyl-D-glucosamine => N-Acetyl-D-glucosamine 6-phosphate. ATP + N-Acetyl-D-glucosamine <=> ADP + N-Acetyl-D-glucosamine 6-phosphate (R01201, EC 2.7.1.59). Catalysed by N-acetylglucosamine kinase: Nagk (105688405).
  D-Fructose 6-phosphate <=> D-Mannose 6-phosphate. D-Mannose 6-phosphate <=> D-Fructose 6-phosphate (R00772, EC 5.3.1.8). Catalysed by mannose-6-phosphate isomerase: Mpi (105688240).
  UDP-glucose <=> UDP-alpha-D-galactose (R00291, EC 5.1.3.2). Catalysed by UDP-glucose 4-epimerase: 105685468, Gale (105691419).
  D-Glucosamine 6-phosphate => D-Fructose 6-phosphate. D-Glucosamine 6-phosphate + H2O <=> D-Fructose 6-phosphate + Ammonia (R00765, EC 3.5.99.6). Catalysed by glucosamine-6-phosphate deaminase: Oscillin (105692928).
  UDP-N-acetyl-alpha-D-glucosamine => Chitin. UDP-N-acetyl-alpha-D-glucosamine + Chitin <=> UDP + Chitin (R02335, EC 2.4.1.16). Catalysed by chitin synthase: kkv (105691862).
  Chitin => N-Acetyl-D-glucosamine. Chitin + H2O <=> N-Acetyl-D-glucosamine + Chitin (R01206, EC 3.2.1.14). Catalysed by chitinase: 105684449, 105684706, 105693788, 105685861, Cht7 (105688778), 105689256.
  N-Acetyl-D-glucosamine 6-phosphate => D-Glucosamine 6-phosphate. N-Acetyl-D-glucosamine 6-phosphate + H2O <=> D-Glucosamine 6-phosphate + Acetate (R02059, EC 3.5.1.25). Catalysed by N-acetylglucosamine-6-phosphate deacetylase: 105682888.
  D-Glucosamine => D-Glucosamine 6-phosphate. ATP + D-Glucosamine <=> ADP + D-Glucosamine 6-phosphate (R01961, EC 2.7.1.1). Catalysed by hexokinase: 105683544, Hex-A.
  Chitin => Chitobiose. Chitin + H2O <=> Chitobiose + Chitin (R02334, EC 3.2.1.14). Catalysed by chitinase: 105684449, 105684706, 105693788, 105685861, Cht7, 105689256.
  Chitobiose => N-Acetyl-D-glucosamine. Chitobiose + H2O <=> 2 N-Acetyl-D-glucosamine (R00022, EC 3.2.1.52). Catalysed by hexosaminidase: Hexo1 (105693688), 105689600, 105690239.
  alpha-D-Glucose 6-phosphate <=> beta-D-Fructose 6-phosphate (R02740, EC 5.3.1.9). Catalysed by glucose-6-phosphate isomerase: Pgi (105684794).
  alpha-D-Glucose 6-phosphate <=> D-Fructose 6-phosphate (R13199, EC 5.3.1.9). Catalysed by glucose-6-phosphate isomerase: Pgi.
  GDP-L-fucose <=> GDP-4-dehydro-6-deoxy-D-mannose. GDP-L-fucose + NADP+ <=> GDP-4-dehydro-6-deoxy-D-mannose + NADPH + H+ (R05692, EC 1.1.1.271). Catalysed by GDP-L-fucose synthase: Gmer (105691338).
  D-Fructose => D-Fructose 6-phosphate. ATP + D-Fructose <=> ADP + D-Fructose 6-phosphate (R00760, EC 2.7.1.1). Catalysed by hexokinase: 105683544, Hex-A.
  N-Acetyl-D-galactosamine => N-Acetyl-alpha-D-galactosamine 1-phosphate. N-Acetyl-D-galactosamine + ATP <=> N-Acetyl-alpha-D-galactosamine 1-phosphate + ADP (R08967, EC 2.7.1.157). Catalysed by N-acetylgalactosamine kinase: Galk (105684975).

Other genes on the map:
  105693954: N-acylneuraminate-9-phosphatase isoform X1 [K01097; EC 3.1.3.29]
  105687131: N-acetylneuraminate lyase-like isoform X1 [K01639; EC 4.1.3.3]
  105687132: N-acetylneuraminate lyase-like [K01639; EC 4.1.3.3]
  105683746: NADH-cytochrome b5 reductase-like isoform X2 [K00326; EC 1.6.2.2]
  105690877: NADH-cytochrome b5 reductase 3 isoform X3 [K00326; EC 1.6.2.2]
  105692684: cytochrome b5 reductase 4 isoform X1 [K00326; EC 1.6.2.2]
  Gmd (105685733): GDP-mannose 4,6 dehydratase [K01711; EC 4.2.1.47]

Compounds on the reference map, across all species:
UDP-glucose; D-Glucose; UDP-N-acetyl-alpha-D-glucosamine; UDP-alpha-D-galactose; D-Fructose 6-phosphate; D-Fructose; GDP-mannose; D-Glucose 1-phosphate; CMP-N-acetylneuraminate; N-Acetyl-D-glucosamine; D-Mannose; UDP-glucuronate; D-Xylose; UDP-D-xylose; D-Glucuronate; UDP-N-acetyl-D-galactosamine; D-Arabinose; L-Arabinose; alpha-D-Glucose; N-Acetylneuraminate; D-Mannose 6-phosphate; GDP-L-fucose; D-Glucosamine; D-Galacturonate; D-Glucosamine 6-phosphate; N-Acetyl-D-glucosamine 6-phosphate; GDP-glucose; alpha-D-Galactose 1-phosphate; Chitin; ADP-glucose; CDP-glucose; UDP-D-galacturonate; D-Mannose 1-phosphate; N-Acetyl-D-mannosamine; alpha-D-Glucose 6-phosphate; Pectin; Chitosan; UDP-L-arabinose; GDP-D-mannuronate; alpha-D-Galactose; Ferricytochrome b5; Ferrocytochrome b5; L-Fucose; UDP-N-acetylmuramate; N-Acetyl-D-galactosamine; UDP-N-acetyl-D-mannosamine; CDP-4-dehydro-6-deoxy-D-glucose; GDP-4-dehydro-6-deoxy-D-mannose; UDP-apiose; Chitobiose; CDP-abequose; UDP-L-rhamnose; GDP-L-galactose; 1,4-beta-D-Xylan; Arabinan; N-Acetylmuramate; GDP-6-deoxy-D-talose; L-Fucose 1-phosphate; GDP-6-deoxy-D-mannose; N-Glycoloyl-neuraminate; CDP-3,6-dideoxy-D-glucose; CDP-3,6-dideoxy-D-mannose; CMP-N-glycoloylneuraminate; UDP-alpha-D-galactofuranose; beta-L-Arabinose 1-phosphate; 1-Phospho-alpha-D-galacturonate; UDP-4-dehydro-6-deoxy-D-glucose; N-Acetyl-D-mannosamine 6-phosphate; CDP-4-dehydro-3,6-dideoxy-D-glucose; N-Acetyl-alpha-D-glucosamine 1-phosphate; UDP-N-acetyl-2-amino-2-deoxy-D-glucuronate; UDP-2-acetamido-4-dehydro-2,6-dideoxyglucose; UDP-2-acetamido-4-amino-2,4,6-trideoxy-alpha-D-glucose; UDP-N-acetyl-3-(1-carboxyvinyl)-D-glucosamine; D-Glucuronate 1-phosphate; D-Glucosaminide; alpha-D-Glucosamine 1-phosphate; UDP-N-acetyl-D-mannosaminouronate; N-Acetylneuraminate 9-phosphate; D-Galactosamine 6-phosphate; UDP-6-sulfoquinovose; UDP-N-acetyl-D-galactosaminuronic acid; GDP-L-gulose; UDP-L-Ara4N; UDP-L-Ara4FN; UDP-L-Ara4O; Undecaprenyl phosphate alpha-L-Ara4FN; Undecaprenyl phosphate alpha-L-Ara4N; alpha-D-Arabinopyranose 1-phosphate; N-Acetylmuramic acid 6-phosphate; GDP-D-arabinopyranose; CDP-4-dehydro-3,6-dideoxy-D-glucose epimer; CDP-ascarylose; UDP-4-keto-rhamnose; N-Acetyl-alpha-D-galactosamine 1-phosphate; UDP-L-arabinofuranose; UDP-2,3-diacetamido-2,3-dideoxy-alpha-D-glucuronate; UDP-2,3-diacetamido-2,3-dideoxy-alpha-D-mannuronate; 1,6-Anhydro-N-acetyl-beta-muramate; UDP-2-acetamido-2,6-dideoxy-beta-L-arabino-hexos-4-ulose; UDP-4-amino-4,6-dideoxy-N-acetyl-beta-L-altrosamine; UDP-2,4-bis(acetamido)-2,4,6-trideoxy-beta-L-altropyranose; 2,4-Bis(acetamido)-2,4,6-trideoxy-beta-L-altropyranose; Pseudaminic acid; CMP-pseudaminic acid; UDP-N,N'-diacetylbacillosamine; UDP-2-acetamido-3-amino-2,3-dideoxy-alpha-D-glucuronate; UDP-2-acetamido-2-deoxy-alpha-D-ribo-hex-3-uluronate; N,N'-Diacetyllegionaminate; CMP-N,N'-diacetyllegionaminate; 2,4-Diacetamido-2,4,6-trideoxy-D-mannopyranose; GDP-4-amino-4,6-dideoxy-alpha-D-mannose; GDP-4-acetamido-4,6-dideoxy-alpha-D-mannose; 3-Deoxy-D-glycero-D-galacto-non-2-ulopyranosonate; N-Acetylmuramic acid alpha-1-phosphate; 3-Deoxy-D-glycero-D-galacto-non-2-ulopyranosonate 9-phosphate; CMP-3-deoxy-D-glycero-D-galacto-non-2-ulopyranosonate; alpha-D-Galactosamine 1-phosphate

The pathway described above: Amino sugar and nucleotide sugar metabolism - Athalia rosae (coleseed sawfly)
KEGG pathway aroa00520
Class: Metabolism > Carbohydrate metabolism

Modules complete in this genome:
  UDP-Glc biosynthesis, Glc => UDP-Glc (M00549)
  UDP-Gal biosynthesis, Gal => UDP-Gal (M00554)
  UDP-GlcNAc biosynthesis, eukaryotes, Fru-6P => UDP-GlcNAc (M00892)
  UDP-GlcNAc biosynthesis, GlcNAc => UDP-GlcNAc (M01003)
  GDP-Man biosynthesis, Man => GDP-Man (M01015)
  GDP-Man biosynthesis, Fru-6P => GDP-Man (M01000)

Related pathways:
  Glycolysis / Gluconeogenesis; Pentose and glucuronate interconversions; Fructose and mannose metabolism; Galactose metabolism; Ascorbate and aldarate metabolism; Starch and sucrose metabolism; N-Glycan biosynthesis
